7-cyano-7-deazaguanine biosynthesis in Vibrio tetraodonis subsp. pristinus

Class: Purine metabolism. Proteins placed by automatic annotation (unreviewed entries).

Member: 6-carboxytetrahydropterin synthase (EC 4.1.2.50). Genes: queD (GTG28_14565, A0A6L8M422)
  7,8-dihydroneopterin 3'-triphosphate + H2O = 6-carboxy-5,6,7,8-tetrahydropterin + triphosphate + acetaldehyde + 2 H(+) [RHEA:27966]
Member: 7-carboxy-7-deazaguanine synthase (EC 4.3.99.3). Genes: queE (GTG28_04425, A0A6L8LQW0)
  6-carboxy-5,6,7,8-tetrahydropterin + H(+) = 7-carboxy-7-carbaguanine + NH4(+) [RHEA:27974]
Member: 7-cyano-7-deazaguanine synthase (EC 6.3.4.20). Genes: queC (GTG28_04430, A0A6L8LZ28)
  7-carboxy-7-carbaguanine + NH4(+) + 2 ATP = 7-cyano-7-carbaguanine + 2 AMP + 2 diphosphate + 2 H(+) [RHEA:27982]
